Organism: Erigeron canadensis
Source: MapMan bin assignment (PLAZA 5.0)

Subgroup 1 (1):
ECA232G4918

Subgroup 2 (2):
ECA247G2495, ECA238G1727

Subgroup 3 (80):
ECA232G1145, ECA232G1469, ECA232G1511, ECA232G1645, ECA232G2215, ECA232G2507, ECA232G3205, ECA232G4348, ECA232G4489, ECA233G1576, ECA233G2013, ECA233G2074, ECA233G3199, ECA233G3236, ECA233G3336, ECA233G3632, ECA233G3708, ECA233G4681, ECA233G4713, ECA233G5135, ECA233G5340, ECA233G5519, ECA234G0007, ECA234G0956, ECA234G1213,
ECA234G2035, ECA234G2063, ECA234G2368, ECA234G2880, ECA234G3416, ECA234G4374, ECA234G4497, ECA234G4600, ECA236G1408, ECA236G1444, ECA236G1522, ECA236G1843, ECA236G2003, ECA236G4173, ECA236G4568, ECA236G4790, ECA236G4850, ECA238G0292, ECA238G1204, ECA238G1916, ECA238G2964, ECA238G3415, ECA238G3553, ECA238G3639, ECA238G4353,
ECA238G4691, ECA240G0379, ECA240G0541, ECA240G3278, ECA240G3866, ECA240G4380, ECA246G0520, ECA246G1070, ECA246G1512, ECA246G1652, ECA246G2185, ECA246G2645, ECA246G2827, ECA246G4363, ECA246G5064, ECA247G0468, ECA247G1008, ECA247G1358, ECA247G1977, ECA247G2388, ECA247G3046, ECA247G3259, ECA247G3296, ECA247G3492, ECA247G4082,
ECA248G0357, ECA248G0397, ECA248G0456, ECA248G0742, ECA248G2216

Subgroup 4 (2):
ECA234G1053 ECA236G3892

MapMan bin: Protein homeostasis > ubiquitin-proteasome system > ubiquitin-fold protein conjugation > Cullin-based ubiquitylation complexes > SKP1-CUL1-FBX (SCF) E3 ubiquitin ligase complexes > F-BOX substrate adaptor activities
Identifier: 19.2.2.8.1.4
Parent bin: Protein homeostasis > ubiquitin-proteasome system > ubiquitin-fold protein conjugation > Cullin-based ubiquitylation complexes > SKP1-CUL1-FBX (SCF) E3 ubiquitin ligase complexes
Child terms with annotated genes: Protein homeostasis > ubiquitin-proteasome system > ubiquitin-fold protein conjugation > Cullin-based ubiquitylation complexes > SKP1-CUL1-FBX (SCF) E3 ubiquitin ligase complexes > F-BOX substrate adaptor activities > substrate adaptor (UFO) (1); Protein homeostasis > ubiquitin-proteasome system > ubiquitin-fold protein conjugation > Cullin-based ubiquitylation complexes > SKP1-CUL1-FBX (SCF) E3 ubiquitin ligase complexes > F-BOX substrate adaptor activities > substrate adaptor (EDL) (2); Protein homeostasis > ubiquitin-proteasome system > ubiquitin-fold protein conjugation > Cullin-based ubiquitylation complexes > SKP1-CUL1-FBX (SCF) E3 ubiquitin ligase complexes > F-BOX substrate adaptor activities > substrate adaptor (FBX) (80); Protein homeostasis > ubiquitin-proteasome system > ubiquitin-fold protein conjugation > Cullin-based ubiquitylation complexes > SKP1-CUL1-FBX (SCF) E3 ubiquitin ligase complexes > F-BOX substrate adaptor activities > substrate adaptor (RAE-like) (2)
